# Nucleotide metabolism > purines > ribonucleotide (RN) anabolism

Organism: Ananas comosus
Source: MapMan bin assignment (PLAZA 5.0)

Nucleotide metabolism > purines > ribonucleotide (RN) anabolism > phosphoribosyldiphosphate 5-amidotransferase (1):
LOC109710426

Nucleotide metabolism > purines > ribonucleotide (RN) anabolism > adenylosuccinate synthase (1):
Aco020733

Nucleotide metabolism > purines > ribonucleotide (RN) anabolism > glycinamide RN synthetase (GARS) (1):
- Aco007965

Nucleotide metabolism > purines > ribonucleotide (RN) anabolism > glycinamide RN transformylase (1):
LOC109725851

Nucleotide metabolism > purines > ribonucleotide (RN) anabolism > formylglycinamidine RN synthase (1):
LOC109707082

Nucleotide metabolism > purines > ribonucleotide (RN) anabolism > aminoimidazole RN synthase (1):
LOC109719338

Nucleotide metabolism > purines > ribonucleotide (RN) anabolism > aminoimidazole RN carboxylase (1):
LOC109716447

Nucleotide metabolism > purines > ribonucleotide (RN) anabolism > N-succinyl 5-aminoimidazole-4-carboxamide RN synthase (1):
LOC109725839

Nucleotide metabolism > purines > ribonucleotide (RN) anabolism > adenylosuccinate lyase (1):
LOC109719709

Nucleotide metabolism > purines > ribonucleotide (RN) anabolism > bifunctional 5-aminoimidazole-4-carboxamide RN transformylase and IMP cyclohydrolase (1):
LOC109718672

Identifier: 6.1.1
Parent bin: Nucleotide metabolism > purines
Child terms with annotated genes: Nucleotide metabolism > purines > ribonucleotide (RN) anabolism > phosphoribosyldiphosphate 5-amidotransferase (1); Nucleotide metabolism > purines > ribonucleotide (RN) anabolism > adenylosuccinate synthase (1); Nucleotide metabolism > purines > ribonucleotide (RN) anabolism > glycinamide RN synthetase (GARS) (1); Nucleotide metabolism > purines > ribonucleotide (RN) anabolism > glycinamide RN transformylase (1); Nucleotide metabolism > purines > ribonucleotide (RN) anabolism > formylglycinamidine RN synthase (1); Nucleotide metabolism > purines > ribonucleotide (RN) anabolism > aminoimidazole RN synthase (1); Nucleotide metabolism > purines > ribonucleotide (RN) anabolism > aminoimidazole RN carboxylase (1); Nucleotide metabolism > purines > ribonucleotide (RN) anabolism > N-succinyl 5-aminoimidazole-4-carboxamide RN synthase (1); Nucleotide metabolism > purines > ribonucleotide (RN) anabolism > adenylosuccinate lyase (1); Nucleotide metabolism > purines > ribonucleotide (RN) anabolism > bifunctional 5-aminoimidazole-4-carboxamide RN transformylase and IMP cyclohydrolase (1)
